# Coronavirus disease - COVID-19 - Pan paniscus (bonobo) (part 1 of 2)
KEGG pathway pps05171
Organism: Pan paniscus (bonobo) (Eukaryotes > Animals > Mammals > Primates)
Projected from a reference pathway through KEGG orthologs, so not all of it need apply to this organism.
Class: Human Diseases > Infectious disease: viral

Coronavirus disease of 2019 (COVID-19) is a highly contagious respiratory infection that is caused by the severe acute respiratory syndrome coronavirus 2 (SARS-CoV-2). SARS-CoV-2 infects alveolar epithelial cells [mainly alveolar epithelial type 2 (AEC2) cells] through the angiotensin-converting enzyme 2 (ACE2) receptor. Upon the occupancy of ACE2 by SARS-CoV-2, the increased serum level of free Angiotensin II (Ang II) due to a reduction of ACE2-mediated degradation promotes activation of the NF-kappa B pathway via Ang II type 1 receptor (AT1R), followed by  interleukin-6 (IL-6) production. SARS-CoV-2 also activates the innate immune system; macrophage stimulation triggers the overproduction of pro-inflammatory cytokines, including IL-6, and the "cytokine storm", which results in systemic inflammatory response syndrome and multiple organ failure. The combined effects of complement activation, dysregulated neutrophilia, endothelial injury, and hypercoagulability appear to be intertwined to drive the severe features of COVID-19.

Interactions and regulation (reference wiring, genes placed by orthology):
Key: -> activation, -| inhibition, => induced expression, =| repressed expression, --- binding, -+- dissociation, ..> indirect effect, -/- lost interaction, ... state change.
Angiotensin II -> AGTR1
ACE2 -/- Angiotensin (1-7)
Angiotensin (1-7) -/- MAS1
CYBB -> Superoxide/Hydrogen peroxide
Superoxide/Hydrogen peroxide -> NFKB1/RELA
NFKB1/RELA => TNF; IL6; IL1B; IL12A/IL12B; MMP3; MMP1; CCL2; CXCL8
TNF -> TNFRSF1A
TNFRSF1A -> NFKBIA/NFKBIB (indirect effect)
HBEGF -> EGFR
ADAM17 -> TNF; HBEGF; IL6R
RNA -/- the complex of RPS2 group (RPS2, RPS3, RPS4X, RPS4Y1, RPS4Y2, RPS5, RPS6, RPS7, RPS8, RPS9, RPS10, RPS11, RPS12, RPS13, RPS14, RPS15, RPS15A, RPS16, RPS17, RPS18, RPS19, RPS20, RPS21, RPS23, RPS24, RPS25, RPS26, RPS27L, RPS27, RPS27A, RPS28, RPS29, FAU, RPSA, 100967986 [RP-S2e], 100968825 [RP-S2e], 100969047 [RP-S2e], 100978584 [RP-S2e], 100991300 [RP-S2e], 100994687 [RP-S2e], 103785726 [RP-S2e], 112437574 [RP-S2e], 112440841 [RP-S2e], 117977723 [RP-S2e], 100981339 [RP-S3e], 100975318 [RP-S3Ae], 100975741 [RP-S3Ae], 100980789 [RP-S3Ae], 100986129 [RP-S3Ae], 100988060 [RP-S3Ae], 103784448 [RP-S3Ae], 100979006 [RP-S4e], 129397144 [RP-S4e], 100979187 [RP-S6e], 100973105 [RP-S7e], 100990206 [RP-S7e], 100991622 [RP-S7e], 100991892 [RP-S7e], 130541026 [RP-S7e], 134730372 [RP-S7e], 100977628 [RP-S8e], 129393787 [RP-S8e], 100982525 [RP-S9e], 100975166 [RP-S10e], 100984337 [RP-S10e], 100988537 [RP-S10e], 100991856 [RP-S10e], 103784583 [RP-S10e], 103785495 [RP-S10e], 112437575 [RP-S10e], 117976580 [RP-S10e], 117976929 [RP-S10e], 117977479 [RP-S10e], 117979599 [RP-S10e], 117980810 [RP-S10e], 100968454 [RP-S11e], 117975262 [RP-S11e], 100971623 [RP-S12e], 100981964 [RP-S12e], 117979990 [RP-S12e], 129393595 [RP-S13e], 100969813 [RP-S15e], 100972205 [RP-S15e], 100990512 [RP-S15e], 117977507 [RP-S15e], 117979670 [RP-S15e], 100970447 [RP-S15Ae], 100974075 [RP-S15Ae], 100976037 [RP-S15Ae], 100980034 [RP-S15Ae], 100980458 [RP-S15Ae], 100985064 [RP-S15Ae], 103783798 [RP-S15Ae], 117976602 [RP-S15Ae], 117977169 [RP-S15Ae], 129394500 [RP-S15Ae], 134731150 [RP-S15Ae], 100967522 [RP-S16e], 100971776 [RP-S16e], 100989504 [RP-S16e], 117976352 [RP-S16e], 134730594 [RP-S16e], 100969426 [RP-S17e], 100979771 [RP-S17e], 100979955 [RP-S17e], 100982750 [RP-S17e], 100988184 [RP-S17e], 112438160 [RP-S17e], 100984588 [RP-S18e], 100988752 [RP-S18e], 100991619 [RP-S18e], 103786674 [RP-S18e], 103786555 [RP-S19e], 100969087 [RP-S20e], 100995772 [RP-S20e], 106635047 [RP-S20e], 112439073 [RP-S20e], 100969204 [RP-S21e], 100970388 [RP-S21e], 100987016 [RP-S23e], 117981464 [RP-S23e], 100986671 [RP-S24e], 117978982 [RP-S24e], 100978683 [RP-S25e], 100980094 [RP-S25e], 100984658 [RP-S25e], 100985281 [RP-S25e], 100973805 [RP-S26e], 100978304 [RP-S26e], 100978327 [RP-S26e], 100978605 [RP-S26e], 100982190 [RP-S26e], 100984483 [RP-S26e], 100991656 [RP-S26e], 100991751 [RP-S26e], 100995306 [RP-S26e], 100995729 [RP-S26e], 106634101 [RP-S26e], 106635124 [RP-S26e], 117974775 [RP-S26e], 117976130 [RP-S26e], 129393187 [RP-S26e], 100972384 [RP-S27e], 100978430 [RP-S27e], 106634055 [RP-S27e], 106634091 [RP-S27e], 106634652 [RP-S27e], 106634670 [RP-S27e], 106634773 [RP-S27e], 106634892 [RP-S27e], 106635239 [RP-S27e], 106635315 [RP-S27e], 106635316 [RP-S27e], 106635329 [RP-S27e], 106635354 [RP-S27e], 106635432 [RP-S27e], 106635514 [RP-S27e], 117976156 [RP-S27e], 100990877 [RP-S27Ae], 100994837 [RP-S27Ae], 106634171 [RP-S27Ae], 112438156 [RP-S28e], 117976524 [RP-S28e], 129394397 [RP-S28e], 134728371 [RP-S28e], 112437582 [RP-S29e], 112437981 [RP-S29e], 112439306 [RP-S29e], 112441161 [RP-S29e], 117974838 [RP-S29e], 117979291 [RP-S29e], 117979934 [RP-S29e], 117980913 [RP-S29e], 117981065 [RP-S29e], 117981206 [RP-S29e], 117981731 [RP-S29e], 129398611 [RP-S29e], 100969474 [RP-S30e], 100981043 [RP-S30e], 100969901 [RP-SAe], 100975092 [RP-SAe], 100989066 [RP-SAe], 100992158 [RP-SAe], 100994942 [RP-SAe], 106633834 [RP-SAe], 106634327 [RP-SAe], 106634459 [RP-SAe], 106635506 [RP-SAe], 117981705 [RP-SAe], 129394932 [RP-SAe]) + RPL3 group (RPL3, RPL3L, RPL4, RPL5, RPL6, RPL7, RPL7A, RPL8, RPL9, RPL10, RPL10L, RPL10A, RPL11, RPL12, RPL13, RPL13A, RPL14, RPL15, RPL17, RPL18, RPL18A, RPL19, RPL21, RPL22L1, RPL22, RPL23, RPL23A, RPL24, RSL24D1, RPL26, RPL26L1, RPL27, RPL27A, RPL28, RPL29, RPL30, RPL31, RPL32, RPL34, RPL35, RPL35A, RPL36, RPL37, RPL37A, RPL38, RPL39L, RPL39, UBA52, RPL41, RPL36A, RPL36AL, RPLP0, RPLP1, RPLP2, 100973690 [RP-L3e], 100976074 [RP-L3e], 100979636 [RP-L3e], 100983192 [RP-L3e], 100996024 [RP-L3e], 100986141 [RP-L4e], 100987631 [RP-L5e], 100973658 [RP-L6e], 100976413 [RP-L6e], 100987185 [RP-L6e], 100995196 [RP-L6e], 100995836 [RP-L6e], 100995849 [RP-L6e], 117976812 [RP-L6e], 117978634 [RP-L6e], 100968901 [RP-L7e], 100970354 [RP-L7e], 100978693 [RP-L7e], 134728650 [RP-L7e], 100973842 [RP-L7Ae], 100976099 [RP-L7Ae], 100992402 [RP-L7Ae], 106634022 [RP-L7Ae], 106634890 [RP-L7Ae], 106635399 [RP-L7Ae], 100972024 [RP-L9e], 106633870 [RP-L9e], 100967489 [RP-L10e], 100969858 [RP-L10e], 100972116 [RP-L10e], 100975193 [RP-L10e], 100981279 [RP-L10e], 100986578 [RP-L10e], 103784116 [RP-L10e], 103786515 [RP-L10e], 117975301 [RP-L10e], 117976232 [RP-L10e], 117980176 [RP-L10e], 117981567 [RP-L10e], 100983339 [RP-L10Ae], 100971647 [RP-L12e], 100977196 [RP-L12e], 100977873 [RP-L12e], 100978570 [RP-L12e], 100987045 [RP-L12e], 100990219 [RP-L12e], 100995986 [RP-L12e], 106634187 [RP-L12e], 134731012 [RP-L12e], 117975360 [RP-L13e], 100975598 [RP-L13Ae], 100979118 [RP-L13Ae], 100979885 [RP-L13Ae], 100982281 [RP-L13Ae], 100987502 [RP-L13Ae], 100995486 [RP-L13Ae], 103783172 [RP-L13Ae], 106633921 [RP-L13Ae], 117977006 [RP-L13Ae], 100974082 [RP-L15e], 117974967 [RP-L15e], 117977845 [RP-L15e], 117978603 [RP-L15e], 129393243 [RP-L15e], 129394168 [RP-L15e], 129394272 [RP-L15e], 129394278 [RP-L15e], 129394304 [RP-L15e], 100983328 [RP-L17e], 103784303 [RP-L17e], 106634528 [RP-L17e], 106634644 [RP-L17e], 117981157 [RP-L17e], 100968071 [RP-L18Ae], 100983949 [RP-L18Ae], 100984926 [RP-L18Ae], 117974412 [RP-L18Ae], 117977623 [RP-L18Ae], 100973786 [RP-L19e], 129397284 [RP-L19e], 100968117 [RP-L21e], 100968365 [RP-L21e], 100971216 [RP-L21e], 100975377 [RP-L21e], 100987807 [RP-L21e], 100993998 [RP-L21e], 100996121 [RP-L21e], 106633830 [RP-L21e], 106633919 [RP-L21e], 106634467 [RP-L21e], 106634717 [RP-L21e], 106635071 [RP-L21e], 117975479 [RP-L21e], 117975490 [RP-L21e], 117975837 [RP-L21e], 117976466 [RP-L21e], 117979169 [RP-L21e], 117981146 [RP-L21e], 130540491 [RP-L21e], 134728615 [RP-L21e], 134728639 [RP-L21e], 134728894 [RP-L21e], 134729019 [RP-L21e], 134729075 [RP-L21e], 134729103 [RP-L21e], 134729698 [RP-L21e], 134730253 [RP-L21e], 117979649 [RP-L22e], 117979774 [RP-L22e], 100991180 [RP-L23e], 100970801 [RP-L23Ae], 100970872 [RP-L23Ae], 100972689 [RP-L23Ae], 100981058 [RP-L23Ae], 100982989 [RP-L23Ae], 100987729 [RP-L23Ae], 106635097 [RP-L23Ae], 117976576 [RP-L23Ae], 100985508 [RP-L24e], 100990124 [RP-L24e], 117977082 [RP-L24e], 117980788 [RP-L24e], 100977427 [RP-L26e], 100982283 [RP-L26e], 117975901 [RP-L26e], 117979968 [RP-L26e], 100976427 [RP-L27e], 100990064 [RP-L27e], 100996111 [RP-L27e], 103783251 [RP-L27e], 100968749 [RP-L27Ae], 100971406 [RP-L27Ae], 100976536 [RP-L27Ae], 117980241 [RP-L28e], 100972901 [RP-L29e], 100974549 [RP-L29e], 100980792 [RP-L29e], 100985693 [RP-L29e], 100987126 [RP-L29e], 103785666 [RP-L29e], 117974870 [RP-L29e], 117980257 [RP-L29e], 134730576 [RP-L29e], 100978744 [RP-L30e], 100986354 [RP-L30e], 103783498 [RP-L30e], 106633882 [RP-L30e], 100976860 [RP-L31e], 100977354 [RP-L31e], 106634015 [RP-L31e], 106635400 [RP-L31e], 117979530 [RP-L31e], 117979610 [RP-L32e], 117980945 [RP-L32e], 100971571 [RP-L34e], 100990474 [RP-L34e], 117975391 [RP-L34e], 100986607 [RP-L35e], 106633975 [RP-L35Ae], 117976897 [RP-L35Ae], 117976918 [RP-L35Ae], 100967948 [RP-L36e], 100983506 [RP-L36e], 100986023 [RP-L36e], 100989084 [RP-L36e], 117979973 [RP-L36e], 112437883 [RP-L37e], 112437982 [RP-L37e], 112438333 [RP-L37e], 117975446 [RP-L37e], 117977667 [RP-L37e], 117979950 [RP-L37e], 117981401 [RP-L37e], 112441196 [RP-L37Ae], 100980586 [RP-L39e], 106634287 [RP-L39e], 112437895 [RP-L39e], 117975043 [RP-L39e], 117979593 [RP-L39e], 117979767 [RP-L39e], 129394485 [RP-L39e], 103783677 [RP-L40e], 117979283 [RP-L40e], 129392963 [RP-L40e], 103785057 [RP-L44e], 103786542 [RP-L44e], 106634006 [RP-L44e], 106634016 [RP-L44e], 106634938 [RP-L44e], 106635129 [RP-L44e], 106635226 [RP-L44e], 106635252 [RP-L44e], 117974301 [RP-L44e], 100978336 [RP-LP0], 103785954 [RP-LP0], 129398374 [RP-LP0], 100980126 [RP-LP1], 100990261 [RP-LP1], 100992279 [RP-LP1], 103787134 [RP-LP1])
IL6 -> IL6R
IL6R -> IL6ST
IL6ST -> JAK1
JAK1 -> STAT3
STAT3 -> NFKB1/RELA
IL6 -> the complex of IL6R + IL6ST
the complex of IL6R + IL6ST -> JAK1
100970186 [IGH] group (100970186 [IGH], 100979030 [IGH], 100983622 [IGH], 100989153 [IGH], 103785315 [IGH], 103785316 [IGH], 117975722 [IGH], 117975725 [IGH]) --- FCGR2A
FCGR2A -> SYK
FCGR2A -> MAPK3 group (MAPK3, MAPK1, MAPK11, MAPK12, MAPK13, MAPK14) (indirect effect)
SYK -> PIK3CD group (PIK3CD, PIK3CB, PIK3CA, PIK3R2, PIK3R3, PIK3R1); PLCG1/PLCG2
PLCG1/PLCG2 -> Diacylglycerol
Diacylglycerol -> PRKCA/PRKCB/PRKCG
TLR2/TLR4 -> MYD88
MYD88 -> IRAK1/IRAK4
IRAK1/IRAK4 -> TRAF6
TRAF6 -> the complex of MAP3K7 + TAB2
TLR7/TLR8 -> IRAK1/IRAK4
TLR3 -> TRAF3
TRAF3 -> the complex of IKBKE + TBK1
the complex of IKBKE + TBK1 -> IRF3 (phosphorylation)
IRF3 => IFNA6 group (IFNA6, IFNA8, 100967539 [IFNA], 100968231 [IFNA], 100968579 [IFNA], 100968923 [IFNA], 100969275 [IFNA], 100969624 [IFNA], 100970300 [IFNA], 100970658 [IFNA], 100972005 [IFNA], 100972354 [IFNA], 100973049 [IFNA], 100995734 [IFNA], 117981650 [IFNA], 117981651 [IFNA], 117981652 [IFNA], 117981653 [IFNA]); IFNB1
MAP3K7 -> MAPK8/MAPK10/MAPK9 (indirect effect)
MAP3K7 -> CHUK group (CHUK, IKBKB, IKBKG, 117977645 [IKBKG]) (phosphorylation)
MAPK8/MAPK10/MAPK9 -> JUN/FOS (phosphorylation)
CHUK group phosphorylates NFKBIB/NFKBIA
NFKB1/RELA => NLRP3
ISG15 --- IFIH1
IFIH1 -> MAVS
MAVS -> TRAF3
RIGI -> MAVS
CASP1/100985633 [CASP1] -> IL1B
ISG15 --- IRF3
CGAS -> Cyclic GMP-AMP
Cyclic GMP-AMP -> STING1
STING1 --- TBK1
TBK1 -> IRF3
IFNAR1/IFNAR2 --- JAK1/TYK2
JAK1/TYK2 -> STAT1; STAT2 (phosphorylation)
STAT2 --- IRF9
IRF9 => ADAR; OAS3/OAS1/OAS2; MX1/MX2; EIF2AK2
STAT1 --- IRF9
100970186 [IGH] group --- C1QA group (C1QA, C1QB, C1QC, C1R, C1S)
C1QA group -> C2; C4B/C4A
CFB -> C3
C3 -> C3AR1
C5 -> C5 group (C5, C6, C7, C8A, C8B, C8G, C9); C5AR1
C5AR1 -> SELP; VWF (indirect effect)
C6 group (C6, C7, C8A, C8B, C8G, C9) -> C5 group
MBL2/100982840 [MBL]/100992380 [MBL] -> MASP1/MASP2
MASP1/MASP2 -> MASP1; F2
MASP1 -> CFD
CFD -> C3
F2 -> F13A1/F13B

Genes:
PIK3CD (100989732): phosphatidylinositol 4,5-bisphosphate 3-kinase catalytic subunit delta isoform isoform X1 [K00922; EC 2.7.1.153]
PIK3CB (100990108): phosphatidylinositol 4,5-bisphosphate 3-kinase catalytic subunit beta isoform isoform X1 [K00922; EC 2.7.1.153]
PIK3CA (100990828): phosphatidylinositol 4,5-bisphosphate 3-kinase catalytic subunit alpha isoform [K00922; EC 2.7.1.153]
PLCG1 (100995010): 1-phosphatidylinositol 4,5-bisphosphate phosphodiesterase gamma-1 isoform X3 [K01116; EC 3.1.4.11]
ACE (100980711): angiotensin-converting enzyme isoform X4 [K01283; EC 3.4.15.1]
100981368: LOW QUALITY PROTEIN: angiotensin-converting enzyme-like protein Ace3 [K01283; EC 3.4.15.1]
F2 (100975534): prothrombin [K01313; EC 3.4.21.5]
C1R (100991297): complement C1r subcomponent [K01330; EC 3.4.21.41]
C1S (100991971): complement C1s subcomponent [K01331; EC 3.4.21.42]
C2 (103783827): complement C2 isoform X1 [K01332; EC 3.4.21.43]
CFD (129394832): complement factor D [K01334; EC 3.4.21.46]
CFB (100990821): complement factor B [K01335; EC 3.4.21.47]
100985633: LOW QUALITY PROTEIN: caspase-1 [K01370; EC 3.4.22.36]
CASP1 (100986637): caspase-1 isoform X1 [K01370; EC 3.4.22.36]
MMP1 (100995251): interstitial collagenase [K01388; EC 3.4.24.7]
MMP3 (100995831): stromelysin-1 [K01394; EC 3.4.24.17]
NFKB1 (100979341): nuclear factor NF-kappa-B p105 subunit isoform X1 [K02580]
NFKBIB (100980612): NF-kappa-B inhibitor beta isoform X1 [K02581]
PIK3R2 (100969981): phosphatidylinositol 3-kinase regulatory subunit beta [K02649]
PIK3R3 (100986080): phosphatidylinositol 3-kinase regulatory subunit gamma isoform X2 [K02649]
PIK3R1 (100994315): phosphatidylinositol 3-kinase regulatory subunit alpha isoform X1 [K02649]
PRKCA (100967981): protein kinase C alpha type [K02677; EC 2.7.11.13]
100983339: 60S ribosomal protein L10a-like [K02865]
RPL10A (100995453): 60S ribosomal protein L10a [K02865]
100967489: 60S ribosomal protein L10-like [K02866]
100969858: 60S ribosomal protein L10-like [K02866]
100972116: 60S ribosomal protein L10-like [K02866]
100975193: 60S ribosomal protein L10 [K02866]
100981279: 60S ribosomal protein L10-like [K02866]
RPL10 (100982236): 60S ribosomal protein L10 isoform X2 [K02866]
100986578: 60S ribosomal protein L10-like [K02866]
RPL10L (100987659): 60S ribosomal protein L10-like [K02866]
103784116: 60S ribosomal protein L10-like [K02866]
103786515: 60S ribosomal protein L10-like [K02866]
117975301: 60S ribosomal protein L10-like [K02866]
117976232: 60S ribosomal protein L10-like [K02866]
117980176: 60S ribosomal protein L10-like [K02866]
117981567: 60S ribosomal protein L10-like [K02866]
RPL11 (100986722): 60S ribosomal protein L11 [K02868]
100971647: 60S ribosomal protein L12-like [K02870]
100977196: 60S ribosomal protein L12-like [K02870]
100977873: 60S ribosomal protein L12-like [K02870]
100978570: 60S ribosomal protein L12-like [K02870]
100987045: 60S ribosomal protein L12-like [K02870]
RPL12 (100989623): 60S ribosomal protein L12 [K02870]
100990219: 60S ribosomal protein L12-like [K02870]
100995986: 60S ribosomal protein L12-like [K02870]
106634187: 60S ribosomal protein L12-like [K02870]
134731012: large subunit ribosomal protein L12e [K02870]
RPL13A (100973740): 60S ribosomal protein L13a isoform X1 [K02872]
100975598: 60S ribosomal protein L13a-like [K02872]
100979118: 60S ribosomal protein L13a-like [K02872]
100979885: 60S ribosomal protein L13a-like [K02872]
100982281: 60S ribosomal protein L13a-like [K02872]
100987502: 60S ribosomal protein L13a-like [K02872]
100995486: 60S ribosomal protein L13a [K02872]
103783172: putative 60S ribosomal protein L13a protein RPL13AP3 [K02872]
106633921: 60S ribosomal protein L13a-like [K02872]
117977006: large subunit ribosomal protein L13Ae [K02872]
RPL13 (100972190): 60S ribosomal protein L13 [K02873]
117975360: large subunit ribosomal protein L13e [K02873]
RPL14 (100983933): 60S ribosomal protein L14 isoform X1 [K02875]
RPL15 (100967269): 60S ribosomal protein L15 [K02877]
100974082: large subunit ribosomal protein L15e [K02877]
117974967: LOW QUALITY PROTEIN: 60S ribosomal protein L15-like [K02877]
117977845: LOW QUALITY PROTEIN: 60S ribosomal protein L15-like [K02877]
117978603: LOW QUALITY PROTEIN: 60S ribosomal protein L15-like [K02877]
129393243: large subunit ribosomal protein L15e [K02877]
129394168: large subunit ribosomal protein L15e [K02877]
129394272: large subunit ribosomal protein L15e [K02877]
129394278: large subunit ribosomal protein L15e [K02877]
129394304: large subunit ribosomal protein L15e [K02877]
100983328: 60S ribosomal protein L17-like [K02880]
RPL17 (100984052): 60S ribosomal protein L17 [K02880]
103784303: 60S ribosomal protein L17-like [K02880]
106634528: 60S ribosomal protein L17-like [K02880]
106634644: 60S ribosomal protein L17-like [K02880]
117981157: 60S ribosomal protein L17 [K02880]
100968071: 60S ribosomal protein L18a-like [K02882]
100983949: 60S ribosomal protein L18a-like [K02882]
RPL18A (100983982): 60S ribosomal protein L18a [K02882]
100984926: 60S ribosomal protein L18a-like isoform X1 [K02882]
117974412: 60S ribosomal protein L18a-like [K02882]
117977623: 60S ribosomal protein L18a-like [K02882]
RPL18 (100976561): 60S ribosomal protein L18 [K02883]
100973786: LOW QUALITY PROTEIN: 60S ribosomal protein L19 [K02885]
RPL19 (100993997): 60S ribosomal protein L19 isoform X1 [K02885]
129397284: large subunit ribosomal protein L19e [K02885]
100968117: 60S ribosomal protein L21-like [K02889]
100968365: 60S ribosomal protein L21 [K02889]
100971216: 60S ribosomal protein L21-like [K02889]
100975377: 60S ribosomal protein L21-like [K02889]
RPL21 (100982655): 60S ribosomal protein L21 [K02889]
100987807: 60S ribosomal protein L21-like [K02889]
100993998: 60S ribosomal protein L21-like [K02889]
100996121: 60S ribosomal protein L21 [K02889]
106633830: 60S ribosomal protein L21-like [K02889]
106633919: 60S ribosomal protein L21-like [K02889]
106634467: 60S ribosomal protein L21 [K02889]
106634717: 60S ribosomal protein L21-like [K02889]
106635071: 60S ribosomal protein L21-like [K02889]
117975479: 60S ribosomal protein L21 [K02889]
117975490: 60S ribosomal protein L21-like [K02889]
117975837: 60S ribosomal protein L21-like [K02889]
117976466: 60S ribosomal protein L21 [K02889]
117979169: 60S ribosomal protein L21-like [K02889]
117981146: 60S ribosomal protein L21 [K02889]
130540491: large subunit ribosomal protein L21e [K02889]
134728615: large subunit ribosomal protein L21e [K02889]
134728639: large subunit ribosomal protein L21e [K02889]
134728894: large subunit ribosomal protein L21e [K02889]
134729019: large subunit ribosomal protein L21e [K02889]
134729075: large subunit ribosomal protein L21e [K02889]
134729103: large subunit ribosomal protein L21e [K02889]
134729698: large subunit ribosomal protein L21e [K02889]
134730253: large subunit ribosomal protein L21e [K02889]
RPL22L1 (100981532): 60S ribosomal protein L22-like 1 isoform X2 [K02891]
RPL22 (103786716): 60S ribosomal protein L22 [K02891]
117979649: 60S ribosomal protein L22-like [K02891]
117979774: 60S ribosomal protein L22 [K02891]
100970801: 60S ribosomal protein L23a-like [K02893]
100970872: 60S ribosomal protein L23a-like [K02893]
100972689: 60S ribosomal protein L23a-like [K02893]
100981058: 60S ribosomal protein L23a-like [K02893]
100982989: 60S ribosomal protein L23a-like [K02893]
100987729: 60S ribosomal protein L23a-like [K02893]
RPL23A (100990120): 60S ribosomal protein L23a [K02893]
106635097: LOW QUALITY PROTEIN: 60S ribosomal protein L23a [K02893]
117976576: 60S ribosomal protein L23a-like [K02893]
RPL23 (100967965): 60S ribosomal protein L23 [K02894]
100991180: 60S ribosomal protein L23-like [K02894]
100985508: probable ribosome biogenesis protein RLP24 [K02896]
RPL24 (100988265): 60S ribosomal protein L24 [K02896]
100990124: probable ribosome biogenesis protein RLP24 [K02896]
RSL24D1 (100994586): probable ribosome biogenesis protein RLP24 [K02896]
117977082: probable ribosome biogenesis protein RLP24 [K02896]
117980788: 60S ribosomal protein L24-like [K02896]
100977427: 60S ribosomal protein L26 [K02898]
RPL26 (100977808): 60S ribosomal protein L26 [K02898]
RPL26L1 (100980395): 60S ribosomal protein L26-like 1 isoform X1 [K02898]
100982283: 60S ribosomal protein L26-like 1 [K02898]
117975901: 60S ribosomal protein L26-like [K02898]
117979968: 60S ribosomal protein L26-like [K02898]
100968749: LOW QUALITY PROTEIN: 60S ribosomal protein L27a-like [K02900]
100971406: 60S ribosomal protein L27a-like [K02900]
100976536: 60S ribosomal protein L27a-like [K02900]
RPL27A (100976591): 60S ribosomal protein L27a [K02900]
100976427: 60S ribosomal protein L27-like [K02901]
RPL27 (100977218): 60S ribosomal protein L27 [K02901]
100990064: large subunit ribosomal protein L27e [K02901]
100996111: 60S ribosomal protein L27-like [K02901]
103783251: 60S ribosomal protein L27-like [K02901]
RPL28 (100983013): 60S ribosomal protein L28 isoform X2 [K02903]
117980241: 60S ribosomal protein L28-like [K02903]
100972901: 60S ribosomal protein L29-like [K02905]
100974549: LOW QUALITY PROTEIN: 60S ribosomal protein L29-like [K02905]
100980792: 60S ribosomal protein L29-like [K02905]
100985693: 60S ribosomal protein L29-like [K02905]
100987126: 60S ribosomal protein L29-like [K02905]
103785666: 60S ribosomal protein L29-like [K02905]
117974870: 60S ribosomal protein L29-like [K02905]
RPL29 (117979667): 60S ribosomal protein L29 [K02905]
117980257: 60S ribosomal protein L29-like [K02905]
134730576: large subunit ribosomal protein L29e [K02905]
100978744: 60S ribosomal protein L30 [K02908]
100986354: large subunit ribosomal protein L30e [K02908]
RPL30 (100990524): 60S ribosomal protein L30 [K02908]
103783498: 60S ribosomal protein L30-like [K02908]
106633882: 60S ribosomal protein L30-like [K02908]
RPL31 (100972017): 60S ribosomal protein L31 isoform X2 [K02910]
100976860: 60S ribosomal protein L31-like [K02910]
100977354: 60S ribosomal protein L31-like [K02910]
106634015: 60S ribosomal protein L31-like [K02910]
106635400: 60S ribosomal protein L31-like [K02910]
117979530: LOW QUALITY PROTEIN: 60S ribosomal protein L31-like [K02910]
RPL32 (100971066): 60S ribosomal protein L32 [K02912]
117979610: LOW QUALITY PROTEIN: 60S ribosomal protein L32-like [K02912]
117980945: 60S ribosomal protein L32-like [K02912]
RPL34 (100967984): 60S ribosomal protein L34 [K02915]
100971571: 60S ribosomal protein L34-like [K02915]
100990474: 60S ribosomal protein L34-like [K02915]
117975391: 60S ribosomal protein L34-like [K02915]
RPL35A (100970828): 60S ribosomal protein L35a [K02917]
106633975: 60S ribosomal protein L35a-like [K02917]
117976897: 60S ribosomal protein L35a-like [K02917]
117976918: 60S ribosomal protein L35a [K02917]
100986607: 60S ribosomal protein L35-like [K02918]
RPL35 (100991772): 60S ribosomal protein L35 [K02918]
100967948: 60S ribosomal protein L36-like [K02920]
RPL36 (100979039): 60S ribosomal protein L36 [K02920]
100983506: large subunit ribosomal protein L36e [K02920]
100986023: 60S ribosomal protein L36 [K02920]
100989084: 60S ribosomal protein L36-like [K02920]
117979973: 60S ribosomal protein L36-like [K02920]
RPL37A (100972162): 60S ribosomal protein L37a [K02921]
112441196: putative 60S ribosomal protein L37a-like protein [K02921]
RPL37 (100977086): 60S ribosomal protein L37 [K02922]
112437883: 60S ribosomal protein L37-like [K02922]
112437982: LOW QUALITY PROTEIN: 60S ribosomal protein L37-like [K02922]
112438333: large subunit ribosomal protein L37e [K02922]
117975446: large subunit ribosomal protein L37e [K02922]
117977667: large subunit ribosomal protein L37e [K02922]
117979950: large subunit ribosomal protein L37e [K02922]
117981401: 60S ribosomal protein L37-like [K02922]
RPL38 (100990805): 60S ribosomal protein L38 [K02923]
RPL39L (100974253): 60S ribosomal protein L39-like [K02924]
100980586: 60S ribosomal protein L39 [K02924]
106634287: 60S ribosomal protein L39-like [K02924]
RPL39 (106634322): 60S ribosomal protein L39 [K02924]
112437895: 60S ribosomal protein L39-like [K02924]
117975043: 60S ribosomal protein L39-like [K02924]
117979593: 60S ribosomal protein L39-like [K02924]
117979767: putative 60S ribosomal protein L39-like 5 [K02924]
129394485: large subunit ribosomal protein L39e [K02924]
100973690: 60S ribosomal protein L3-like [K02925]
100976074: LOW QUALITY PROTEIN: 60S ribosomal protein L3-like [K02925]
100979636: LOW QUALITY PROTEIN: 60S ribosomal protein L3-like [K02925]
100983192: 60S ribosomal protein L3-like [K02925]
RPL3 (100985457): 60S ribosomal protein L3 [K02925]
100996024: 60S ribosomal protein L3-like [K02925]
RPL3L (100996026): 60S ribosomal protein L3-like isoform X2 [K02925]
